L-lysine degradation via saccharopine pathway in Tetrahymena thermophila SB210

Class: Amino-acid degradation. Proteins placed by automatic annotation (unreviewed entries).

Other members. Genes: TTHERM_00105450 (Q234F3)
